Organism: Lupinus albus
Source: MapMan bin assignment (PLAZA 5.0)

Genes assigned to this bin (1):
- Lalb_Chr11g0069681

MapMan bin: RNA biosynthesis > organelle machinery > RNA polymerase activities > plastid-encoded RNA polymerase (PEP) complex > essential co-factor components > component PAP3/TAC10
Identifier: 15.6.1.2.2.3
Parent bin: RNA biosynthesis > organelle machinery > RNA polymerase activities > plastid-encoded RNA polymerase (PEP) complex > essential co-factor components
